Aminobenzoate degradation - Phreatobacter stygius
KEGG pathway pstg00627
Organism: Phreatobacter stygius (Prokaryotes > Bacteria > Alphaproteobacteria > Phreatobacter)
Genes are placed on KEGG's reference pathway by orthology. The organism may not use every step.
Class: Metabolism > Xenobiotics biodegradation and metabolism

[Reactions]
Anthranilate => Anthraniloyl-CoA. ATP + Anthranilate + CoA <=> AMP + Diphosphate + Anthraniloyl-CoA (R00982, EC 6.2.1.32). Catalysed by 2-aminobenzoate-CoA ligase: E8M01_20655.
Anthraniloyl-CoA => 2-Amino-5-oxocyclohex-1-enecarbonyl-CoA. Anthraniloyl-CoA + Oxygen + 2 NADH + 2 H+ <=> 2-Amino-5-oxocyclohex-1-enecarbonyl-CoA + H2O + 2 NAD+ (R03998, EC 1.14.13.40). Catalysed by anthraniloyl-CoA monooxygenase: E8M01_20635.
Anthraniloyl-CoA => 2-Amino-5-oxocyclohex-1-enecarbonyl-CoA. Anthraniloyl-CoA + Oxygen + 2 NADPH + 2 H+ <=> 2-Amino-5-oxocyclohex-1-enecarbonyl-CoA + H2O + 2 NADP+ (R03999, EC 1.14.13.40). Catalysed by anthraniloyl-CoA monooxygenase: E8M01_20635.
Benzoyl phosphate => Benzoate. Benzoyl phosphate + H2O <=> Benzoate + Orthophosphate (R01421, EC 3.6.1.7). Catalysed by acylphosphatase: E8M01_30060.
4-Hydroxy-3-methoxy-benzaldehyde => Vanillate. 4-Hydroxy-3-methoxy-benzaldehyde + NAD+ + H2O <=> Vanillate + NADH + H+ (R05699, EC 1.2.1.67). Catalysed by vanillin dehydrogenase: E8M01_18255.
Parathion => Paraoxon. Parathion + [Reduced NADPH---hemoprotein reductase] + Oxygen <=> Paraoxon + [Oxidized NADPH---hemoprotein reductase] + Sulfur + H2O (R05259, EC 1.14.14.1). Catalysed by cytochrome P450 / NADPH-cytochrome P450 reductase: E8M01_05770.
Links Ferulate and Feruloyl-CoA. Ferulate + CoA + ATP <=> Feruloyl-CoA + Products of ATP breakdown (R05744, EC 6.2.1.34). Catalysed by trans-feruloyl-CoA synthase: E8M01_13645.
Phenol => Catechol. Phenol + Oxygen + NADPH + H+ <=> Catechol + NADP+ + H2O (R00815, EC 1.14.13.7). Catalysed by phenol 2-monooxygenase (NADPH): E8M01_27575.
Crotonoyl-CoA => (S)-3-Hydroxybutanoyl-CoA. (S)-3-Hydroxybutanoyl-CoA <=> Crotonoyl-CoA + H2O (R03026, EC 4.2.1.17). Catalysed by enoyl-CoA hydratase: E8M01_14005, E8M01_15500.
Benzonitrile => Benzoate. Benzonitrile + 2 H2O <=> Benzoate + Ammonia (R05591, EC 3.5.5.1). Catalysed by nitrilase: E8M01_26605.
Benzonitrile => Benzamide. Benzonitrile + H2O <=> Benzamide (R05596, EC 4.2.1.84). Catalysed by nitrile hydratase subunit alpha: nthA (E8M01_05965); nitrile hydratase subunit beta: nthB (E8M01_05970).
Benzamide => Benzoate. Benzamide + H2O <=> Benzoate + Ammonia (R05590, EC 3.5.1.4). Catalysed by amidase: E8M01_06985, E8M01_13885, E8M01_17250, E8M01_17785, E8M01_20320, E8M01_21075, E8M01_27810, E8M01_29625, E8M01_30785.
2-Pyrone-4,6-dicarboxylate => (1E)-4-Oxobut-1-ene-1,2,4-tricarboxylate. 2-Pyrone-4,6-dicarboxylate + H2O <=> (1E)-4-Oxobut-1-ene-1,2,4-tricarboxylate (R04277, EC 3.1.1.57). Catalysed by 2-pyrone-4,6-dicarboxylate lactonase: E8M01_01060, E8M01_07400, E8M01_14330, E8M01_20450, E8M01_22940.
Gallate => (1E)-4-Oxobut-1-ene-1,2,4-tricarboxylate. Gallate + Oxygen <=> (1E)-4-Oxobut-1-ene-1,2,4-tricarboxylate (R09565, EC 1.13.11.57). Catalysed by gallate dioxygenase: E8M01_02555.

[Other genes on the map]
E8M01_25970: enoyl-CoA hydratase/isomerase family protein [K18383; EC 4.1.2.61]
